Glycerophospholipid metabolism - Streptomyces thermocarboxydus K155
KEGG pathway sthc00564
Organism: Streptomyces thermocarboxydus K155
Derived from the reference map by orthology, which does not show that the pathway is active here.
Only part of this genome's gene assignments is listed here.
Class: Metabolism > Lipid metabolism

Reactions:
* Phosphatidylcholine => Choline phosphate + 1,2-Diacyl-sn-glycerol. Phosphatidylcholine + H2O <=> 1,2-Diacyl-sn-glycerol + Choline phosphate (R01312, EC 3.1.4.3). Catalysed by phospholipase C: AY578_32990.
* Phosphatidylethanolamine => Ethanolamine phosphate + 1,2-Diacyl-sn-glycerol. Phosphatidylethanolamine + H2O <=> 1,2-Diacyl-sn-glycerol + Ethanolamine phosphate (R02052, EC 3.1.4.3). Catalysed by phospholipase C: AY578_32990.
* Phosphatidylglycerol => 1,2-Diacyl-sn-glycerol + 1,2-Diacyl-sn-glycerol. Phosphatidylglycerol + H2O <=> 1,2-Diacyl-sn-glycerol + sn-Glycerol 3-phosphate (R02027, EC 3.1.4.3). Catalysed by phospholipase C: AY578_32990.
